Organism: Physcomitrium patens
Source: MapMan bin assignment (MapMan store resource 542)

Genes assigned to this bin (2):
- pp3c20_15780v3.1
- pp3c23_8400v3.1

MapMan bin: Photosynthesis > photophosphorylation > photosystem II > repair and reassembly cycle > protease (FtsH1/5)
Identifier: 1.1.1.4.1
Parent bin: Photosynthesis > photophosphorylation > photosystem II > repair and reassembly cycle
